MapMan bin: Plant reproduction > fertilization
Species: Beta vulgaris subsp. vulgaris
Database: MapMan bin assignment (MapMan store resource 534)
Identifier: 28.3
Parent bin: Plant reproduction
Child terms with annotated genes: Plant reproduction > fertilization > pollen tube guidance (3); Plant reproduction > fertilization > gamete membrane fusogen (HAP2) (1); Plant reproduction > fertilization > gamete fusion factor (DMP8-9) (1); Plant reproduction > fertilization > gamete adhesion factor (GEX2) (1); Plant reproduction > fertilization > gamete interaction factor (EC1) (2); Plant reproduction > fertilization > karyogamy factor (GEX1) (2)

Plant reproduction > fertilization > pollen tube guidance (3):
- bv1_014220_jauq
- bv2_026290_woas
- bv6_135990_ayre

Plant reproduction > fertilization > gamete membrane fusogen (HAP2) (1):
- bv4_073780_mxoe

Plant reproduction > fertilization > gamete fusion factor (DMP8-9) (1):
bv6_153780_pwwj

Plant reproduction > fertilization > gamete adhesion factor (GEX2) (1):
- bv3_067150_nzaq

Plant reproduction > fertilization > gamete interaction factor (EC1) (2):
- bv3_052510_xzdh
- bv8_182930_hzgp

Plant reproduction > fertilization > karyogamy factor (GEX1) (2):
bv6_129520_qahu, bv6_131870_yejt
